Phospholipid metabolism in Pelagirhabdus alkalitolerans

Class: Lipid metabolism. Proteins placed by automatic annotation (unreviewed entries).

Member: acyl phosphate:glycerol-3-phosphate acyltransferase (EC 2.3.1.275). Genes: plsY (SAMN05421734_102296, A0A1G6H6T6)
  an acyl phosphate + sn-glycerol 3-phosphate = a 1-acyl-sn-glycero-3-phosphate + phosphate [RHEA:34075]
Member: phosphate acyltransferase (EC 2.3.1.274). Genes: plsX (SAMN05421734_102135, A0A1G6H495)
  a fatty acyl-[ACP] + phosphate = an acyl phosphate + holo-[ACP] [RHEA:42292]
